One subsystem of AGORA2 Tetragenococcus koreensis NBRC 106072, a genome-scale metabolic model of Tetragenococcus koreensis NBRC 106072, version 2.01: 18 reactions and 4 genes.

1. Hydrolysis of L-alanyl-L-aspartate, EC 3.4.11.23
   L-alanyl-L-aspartate + Water <-> L-alanine + L-aspartate  (cytosol)
   Genes: (Tetragenococcus_koreensis_NBRC_106072__.RAST.CDS.154 or Tetragenococcus_koreensis_NBRC_106072__.RAST.CDS.1207) or Tetragenococcus_koreensis_NBRC_106072__.RAST.CDS.120 or Tetragenococcus_koreensis_NBRC_106072__.RAST.CDS.1609

2. Hydrolysis of L-alanyl-L-glutamine, EC 3.4.11.23
   L-alanyl-L-glutamine + Water <-> L-alanine + L-glutamine  (cytosol)
   Genes: (Tetragenococcus_koreensis_NBRC_106072__.RAST.CDS.1207 or Tetragenococcus_koreensis_NBRC_106072__.RAST.CDS.154) or Tetragenococcus_koreensis_NBRC_106072__.RAST.CDS.120 or Tetragenococcus_koreensis_NBRC_106072__.RAST.CDS.1609

3. Hydrolysis of L-alanyl-L-glutamate, EC 3.4.11.23
   L-alanyl-L-glutamate + Water <-> L-alanine + L-glutamate  (cytosol)
   Genes: (Tetragenococcus_koreensis_NBRC_106072__.RAST.CDS.1207 or Tetragenococcus_koreensis_NBRC_106072__.RAST.CDS.154) or Tetragenococcus_koreensis_NBRC_106072__.RAST.CDS.120 or Tetragenococcus_koreensis_NBRC_106072__.RAST.CDS.1609

4. Hydrolysis of L-alanylglycine, EC 3.4.11.23
   L-alanylglycine + Water <-> L-alanine + Glycine  (cytosol)
   Genes: (Tetragenococcus_koreensis_NBRC_106072__.RAST.CDS.154 or Tetragenococcus_koreensis_NBRC_106072__.RAST.CDS.1207) or Tetragenococcus_koreensis_NBRC_106072__.RAST.CDS.120 or Tetragenococcus_koreensis_NBRC_106072__.RAST.CDS.1609

5. Hydrolysis of L-alanyl-L-histidine, EC 3.4.11.23
   L-alanyl-L-histidine + Water <-> L-alanine + L-histidine  (cytosol)
   Genes: (Tetragenococcus_koreensis_NBRC_106072__.RAST.CDS.1207 or Tetragenococcus_koreensis_NBRC_106072__.RAST.CDS.154) or Tetragenococcus_koreensis_NBRC_106072__.RAST.CDS.120 or Tetragenococcus_koreensis_NBRC_106072__.RAST.CDS.1609

6. Hydrolysis of L-alanyl-L-leucine, EC 3.4.11.23
   L-alanyl-L-leucine + Water <-> L-alanine + L-leucine  (cytosol)
   Genes: (Tetragenococcus_koreensis_NBRC_106072__.RAST.CDS.154 or Tetragenococcus_koreensis_NBRC_106072__.RAST.CDS.1207) or Tetragenococcus_koreensis_NBRC_106072__.RAST.CDS.120 or Tetragenococcus_koreensis_NBRC_106072__.RAST.CDS.1609

7. Hydrolysis of L-alanyl-L-threonine, EC 3.4.11.23
   L-alanyl-L-threonine + Water <-> L-alanine + L-threonine  (cytosol)
   Genes: (Tetragenococcus_koreensis_NBRC_106072__.RAST.CDS.154 or Tetragenococcus_koreensis_NBRC_106072__.RAST.CDS.1207) or Tetragenococcus_koreensis_NBRC_106072__.RAST.CDS.120 or Tetragenococcus_koreensis_NBRC_106072__.RAST.CDS.1609

8. Hydrolysis of L-methionyl-L-alanine, EC 3.4.11.23
   Water + L-methionyl-L-alanine <-> L-alanine + L-methionine  (cytosol)
   Genes: (Tetragenococcus_koreensis_NBRC_106072__.RAST.CDS.154 or Tetragenococcus_koreensis_NBRC_106072__.RAST.CDS.1207) or Tetragenococcus_koreensis_NBRC_106072__.RAST.CDS.120 or Tetragenococcus_koreensis_NBRC_106072__.RAST.CDS.1609

9. Hydrolysis of Glycyl-L-methionine, EC 3.4.11.23
   Glycyl-L-methionine + Water <-> Glycine + L-methionine  (cytosol)
   Genes: (Tetragenococcus_koreensis_NBRC_106072__.RAST.CDS.1207 or Tetragenococcus_koreensis_NBRC_106072__.RAST.CDS.154) or Tetragenococcus_koreensis_NBRC_106072__.RAST.CDS.120 or Tetragenococcus_koreensis_NBRC_106072__.RAST.CDS.1609

10. Hydrolysis of Glycyl-L-asparagine, EC 3.4.11.23
   Glycyl-L-asparagine + Water <-> L-asparagine + Glycine  (cytosol)
   Genes: (Tetragenococcus_koreensis_NBRC_106072__.RAST.CDS.1207 or Tetragenococcus_koreensis_NBRC_106072__.RAST.CDS.154) or Tetragenococcus_koreensis_NBRC_106072__.RAST.CDS.120 or Tetragenococcus_koreensis_NBRC_106072__.RAST.CDS.1609

11. Hydrolysis of Glycyl-L-aspartate, EC 3.4.11.23
   Glycyl-L-aspartate + Water <-> L-aspartate + Glycine  (cytosol)
   Genes: (Tetragenococcus_koreensis_NBRC_106072__.RAST.CDS.154 or Tetragenococcus_koreensis_NBRC_106072__.RAST.CDS.1207) or Tetragenococcus_koreensis_NBRC_106072__.RAST.CDS.120 or Tetragenococcus_koreensis_NBRC_106072__.RAST.CDS.1609

12. Hydrolysis of Glycyl-L-glutamine, EC 3.4.11.23
   Glycyl-L-glutamine + Water <-> L-glutamine + Glycine  (cytosol)
   Genes: (Tetragenococcus_koreensis_NBRC_106072__.RAST.CDS.1207 or Tetragenococcus_koreensis_NBRC_106072__.RAST.CDS.154) or Tetragenococcus_koreensis_NBRC_106072__.RAST.CDS.120 or Tetragenococcus_koreensis_NBRC_106072__.RAST.CDS.1609

13. Hydrolysis of Glycyl-L-glutamate, EC 3.4.11.23
   Glycyl-L-glutamate + Water <-> L-glutamate + Glycine  (cytosol)
   Genes: (Tetragenococcus_koreensis_NBRC_106072__.RAST.CDS.154 or Tetragenococcus_koreensis_NBRC_106072__.RAST.CDS.1207) or Tetragenococcus_koreensis_NBRC_106072__.RAST.CDS.120 or Tetragenococcus_koreensis_NBRC_106072__.RAST.CDS.1609

14. Hydrolysis of Glycylleucine, EC 3.4.11.2
   Glycylleucine + Water <-> Glycine + L-leucine  (cytosol)
   Genes: (Tetragenococcus_koreensis_NBRC_106072__.RAST.CDS.154 or Tetragenococcus_koreensis_NBRC_106072__.RAST.CDS.1207) or Tetragenococcus_koreensis_NBRC_106072__.RAST.CDS.120 or Tetragenococcus_koreensis_NBRC_106072__.RAST.CDS.1609

15. Hydrolysis of Glycylphenylalanine, EC 3.4.11.2
   Glycylphenylalanine + Water <-> Glycine + L-phenylalanine  (cytosol)
   Genes: (Tetragenococcus_koreensis_NBRC_106072__.RAST.CDS.154 or Tetragenococcus_koreensis_NBRC_106072__.RAST.CDS.1207) or Tetragenococcus_koreensis_NBRC_106072__.RAST.CDS.120 or Tetragenococcus_koreensis_NBRC_106072__.RAST.CDS.1609

16. Hydrolysis of Prolylglycine, EC 3.4.13.18
   Glycylproline + Water <-> Glycine + L-proline  (cytosol)
   Genes: (Tetragenococcus_koreensis_NBRC_106072__.RAST.CDS.1207 or Tetragenococcus_koreensis_NBRC_106072__.RAST.CDS.154) or Tetragenococcus_koreensis_NBRC_106072__.RAST.CDS.120 or Tetragenococcus_koreensis_NBRC_106072__.RAST.CDS.1609

17. Hydrolysis of Glycyl-L-tyrosine, EC 3.4.11.23
   Glycyl-L-tyrosine + Water <-> Glycine + L-tyrosine  (cytosol)
   Genes: (Tetragenococcus_koreensis_NBRC_106072__.RAST.CDS.154 or Tetragenococcus_koreensis_NBRC_106072__.RAST.CDS.1207) or Tetragenococcus_koreensis_NBRC_106072__.RAST.CDS.120 or Tetragenococcus_koreensis_NBRC_106072__.RAST.CDS.1609

18. Gly-Cys aminopeptidase
   Gly-Cys + Water -> L-cysteine + Glycine  (cytosol)
   Genes: (Tetragenococcus_koreensis_NBRC_106072__.RAST.CDS.1207 or Tetragenococcus_koreensis_NBRC_106072__.RAST.CDS.154) or Tetragenococcus_koreensis_NBRC_106072__.RAST.CDS.120 or Tetragenococcus_koreensis_NBRC_106072__.RAST.CDS.1609

Subsystem: Peptide metabolism